Protein sumoylation in Blyttiomyces helicus

Class: Protein modification. Proteins placed by automatic annotation (unreviewed entries).

Other members. Genes: BDK51DRAFT_19400 (A0A4P9WDP9), BDK51DRAFT_33528 (A0A4P9WDU2), BDK51DRAFT_27310 (A0A4P9WEN2)
